A KEGG organism pathway
Organism: Thermodesulfobium narugense (Prokaryotes > Bacteria > Thermodesulfobiota > Thermodesulfobium)
Projected from a reference pathway through KEGG orthologs, so not all of it need apply to this organism.
Only part of this genome's gene assignments is listed here.

Reactions
L-Tyrosine <=> 3-(4-Hydroxyphenyl)pyruvate. L-Tyrosine + 2-Oxoglutarate <=> 3-(4-Hydroxyphenyl)pyruvate + L-Glutamate (R00734, EC 2.6.1.1, 2.6.1.9). Catalysed by aspartate aminotransferase: Thena_1045; histidinol-phosphate aminotransferase: Thena_0615.
Prephenate => 3-(4-Hydroxyphenyl)pyruvate. Prephenate + NAD+ <=> 3-(4-Hydroxyphenyl)pyruvate + CO2 + NADH + H+ (R01728, EC 1.3.1.12). Catalysed by prephenate dehydrogenase: Thena_0745.

Name of this pathway: Novobiocin biosynthesis - Thermodesulfobium narugense
KEGG pathway tnr00401
Class: Metabolism > Biosynthesis of other secondary metabolites
